L-valine biosynthesis in Deinococcus irradiatisoli

Class: Amino-acid biosynthesis. Proteins placed by automatic annotation (unreviewed entries).

Sub-pathway: L-valine from pyruvate
Step 1 of 4: acetolactate synthase (EC 2.2.1.6). Genes: ilvB (DKM44_05325, A0A2Z3JNE7)
  2 pyruvate + H(+) = (2S)-2-acetolactate + CO2 [RHEA:25249]
Step 2 of 4: ketol-acid reductoisomerase (NADP(+)) (EC 1.1.1.86); ketol-acid reductoisomerase [NAD(P)(+)] (EC 1.1.1.383). Genes: ilvC (DKM44_05335, A0A2Z3JCQ5)
  (2R)-2,3-dihydroxy-3-methylbutanoate + NADP(+) = (2S)-2-acetolactate + NADPH + H(+) [RHEA:22068]
  (2R,3R)-2,3-dihydroxy-3-methylpentanoate + NADP(+) = (S)-2-ethyl-2-hydroxy-3-oxobutanoate + NADPH + H(+) [RHEA:13493]
Step 3 of 4: dihydroxy-acid dehydratase (EC 4.2.1.9). Genes: ilvD (DKM44_06690, A0A2Z3JP88)
  (2R)-2,3-dihydroxy-3-methylbutanoate = 3-methyl-2-oxobutanoate + H2O [RHEA:24809]
  (2R,3R)-2,3-dihydroxy-3-methylpentanoate = (S)-3-methyl-2-oxopentanoate + H2O [RHEA:27694]
